A KEGG organism pathway
Organism: Archaeoglobus veneficus (Prokaryotes > Archaea > Methanobacteriota > Archaeoglobus)
Derived from the reference map by orthology, which does not show that the pathway is active here.

[Reactions]
- Selenate => Adenylyl selenate. ATP + Selenate <=> Diphosphate + Adenylyl selenate (R04929, EC 2.7.7.4). Catalysed by sulfate adenylyltransferase: Arcve_0420.
- Selenohomocysteine => L-Selenomethionine. Selenohomocysteine + 5-Methyltetrahydropteroyltri-L-glutamate <=> L-Selenomethionine + Tetrahydropteroyltri-L-glutamate (R09365, EC 2.1.1.14). Catalysed by 5-methyltetrahydropteroyltriglutamate--homocysteine methyltransferase: Arcve_1754.
- L-Selenomethionine => Selenomethionyl-tRNA(Met). ATP + L-Selenomethionine + tRNA(Met) <=> AMP + Diphosphate + Selenomethionyl-tRNA(Met) (R04773, EC 6.1.1.10). Catalysed by methionyl-tRNA synthetase: Arcve_1773.
- Selenite => Hydrogen selenide. Hydrogen selenide + 3 NADP+ + 3 H2O <=> Selenite + 3 NADPH + 5 H+ (R03596, EC 1.8.1.9). Catalysed by thioredoxin reductase (NADPH): Arcve_1987.
- Methylselenic acid => Methaneselenol. 2 NADPH + 2 H+ + Methylselenic acid <=> 2 NADP+ + 2 H2O + Methaneselenol (R09372, EC 1.8.1.9). Catalysed by thioredoxin reductase (NADPH): Arcve_1987.

Name of this pathway: Selenocompound metabolism - Archaeoglobus veneficus
KEGG pathway ave00450
Class: Metabolism > Metabolism of other amino acids
